EMBL GEMs Porphyromonas levii DSM 23370: Pyrimidine metabolism
Organism: Porphyromonas levii DSM 23370
3 reactions and 2 genes.
The model file names no subsystems; reactions are grouped by the subsystem or pathway that their identifiers have in BiGG, VMH, KEGG or MetaCyc, so a group may be only a fragment of its pathway.

- DCMP + H+ + H2O ⇌ DUMP + Ammonium in the cytosol. DCMP deaminase (EC 3.5.4.12), encoded by WP_018357956.1.
- CTP + H+ + H2O → Ammonium + UTP in the cytosol. DCTP deaminase (EC 3.5.4.13), no gene assigned.
- ITP + Uridine → H+ + IDP + UMP in the cytosol. Uridine kinase (ITP:Uridine) (EC 2.7.1.48), encoded by WP_018358366.1.

Genes: WP_018357956.1, WP_018358366.1